One subsystem of EMBL GEMs Riemerella columbina DSM 16469, a genome-scale metabolic model of Riemerella columbina DSM 16469: 90 reactions and 73 genes.
The model file names no subsystems; reactions are grouped by the subsystem or pathway that their identifiers have in BiGG, VMH, KEGG or MetaCyc, so a group may be only a fragment of its pathway.

1. Aspartate 1-decarboxylase, EC 4.1.1.15
   L-Aspartate + H+ → Beta-Alanine + CO2  (cytosol)
   Genes: WP_018674613.1

2. Pantothenate synthase, EC 6.3.2.1
   Beta-Alanine + ATP + (R)-Pantoate → AMP + H+ + (R)-Pantothenate + Diphosphate  (cytosol)
   Genes: WP_026315686.1

3. Pantothenate kinase, EC 2.7.1.33
   ATP + (R)-Pantothenate → D-4'-Phosphopantothenate + ADP + H+  (cytosol)
   Genes: WP_018675464.1 or WP_018676068.1

4. Biotin synthase (ala-L producing)
   L-Cysteine + Dethiobiotin → L-Alanine + Biotin + 2 H+  (cytosol)
   Genes: WP_018675434.1

5. Alanine transaminase
   L-Alanine + Pyridoxal 5'-phosphate → Pyridoxamine 5'-phosphate + Pyruvate  (cytosol)
   Genes: WP_018675810.1

6. Pyridoxamine 5'-phosphate oxidase, EC 1.4.3.5
   H2O + O2 + Pyridoxamine 5'-phosphate → Hydrogen peroxide + Ammonium + Pyridoxal 5'-phosphate  (cytosol)
   Genes: WP_018675792.1

7. D-alanine transaminase
   D-Alanine + Pyridoxal 5'-phosphate → Pyridoxamine 5'-phosphate + Pyruvate  (cytosol)
   Genes: WP_018675810.1

8. 1-deoxy-D-xylulose 5-phosphate synthase, EC 2.2.1.7
   Glyceraldehyde 3-phosphate + H+ + Pyruvate → CO2 + 1-deoxy-D-xylulose 5-phosphate  (cytosol)

9. Pyridoxine 5'-phosphate synthase
   1-deoxy-D-xylulose 5-phosphate + NAD+ + O-Phospho-4-hydroxy-L-threonine → CO2 + H+ + 2 H2O + NADH + Pyridoxine 5'-phosphate + Phosphate  (cytosol)
   Genes: WP_018674689.1 or (WP_018674689.1 and WP_018676385.1)

10. Pyridoxine 5'-phosphate oxidase, EC 1.4.3.5
   O2 + Pyridoxine 5'-phosphate → Hydrogen peroxide + Pyridoxal 5'-phosphate  (cytosol)
   Genes: WP_018675792.1

11. Biotin synthase, EC 2.8.1.6
   Dethiobiotin + 2 Sulfur ⇌ Biotin + Hydrogen sulfide  (cytosol)

12. Biotin synthase, EC 2.8.1.6
   S-Adenosyl-L-methionine + Dethiobiotin + Sulfur → Biotin + 5'-Deoxyadenosine + H+ + L-Methionine  (cytosol)
   Genes: WP_018675434.1

13. 5'-deoxyadenosine nuclosidase
   5'-Deoxyadenosine + H2O → 5'-deoxyribose + Adenine  (cytosol)
   Genes: WP_018675701.1

14. Chorismate pyruvate lyase, EC 4.1.3.40
   Chorismate → 4-Hydroxybenzoate + Pyruvate  (cytosol)
   Genes: WP_018674737.1

15. 3,4-Dihydroxy-2-butanone-4-phosphate synthase, EC 4.1.99.12
   D-Ribulose 5-phosphate → 3,4-dihydroxy-2-butanone 4-phosphate + Formate + H+  (cytosol)
   Genes: WP_018675336.1 or WP_018675710.1

16. Riboflavin synthase, EC 2.5.1.78
   4-(1-D-Ribitylamino)-5-aminouracil + 3,4-dihydroxy-2-butanone 4-phosphate → 6,7-Dimethyl-8-(1-D-ribityl)lumazine + 2 H2O + Phosphate  (cytosol)
   Genes: WP_018674688.1 or (WP_018674688.1 and WP_018675472.1)

17. Riboflavin synthase, EC 2.5.1.9
   2 6,7-Dimethyl-8-(1-D-ribityl)lumazine → 4-(1-D-Ribitylamino)-5-aminouracil + Riboflavin  (cytosol)
   Genes: WP_018674688.1 or WP_018675472.1 or (WP_018674688.1 and WP_018675472.1)

18. Riboflavin kinase, EC 2.7.1.26
   ATP + Riboflavin → ADP + FMN + H+  (cytosol)
   Genes: WP_026315566.1

19. FMN adenylyltransferase, EC 2.7.7.2
   ATP + FMN + H+ → FAD + Diphosphate  (cytosol)
   Genes: WP_026315566.1

20. Erythrose 4-phosphate dehydrogenase, EC 1.2.1.72
   D-Erythrose 4-phosphate + H2O + NAD+ ⇌ 4-Phospho-D-erythronate + 2 H+ + NADH  (cytosol)
   Genes: WP_026315537.1

21. Erythronate 4-phosphate (4per) dehydrogenase, EC 1.1.1.290
   4-Phospho-D-erythronate + NAD+ ⇌ H+ + NADH + 2-Oxo-3-hydroxy-4-phosphobutanoate  (cytosol)
   Genes: WP_018675314.1

22. O-Phospho-4-hydroxy-L-threonine:2-oxoglutarate aminotransferase, EC 2.6.1.52
   L-Glutamate + 2-Oxo-3-hydroxy-4-phosphobutanoate ⇌ 2-Oxoglutarate + O-Phospho-4-hydroxy-L-threonine  (cytosol)

23. 4-Hydroxy-L-threonine synthase, EC 4.2.3.1
   H2O + O-Phospho-4-hydroxy-L-threonine → 4-Hydroxy-L-threonine + Phosphate  (cytosol)

24. 4-Hydroxy-L-threonine kinase, EC 2.7.1
   4-Hydroxy-L-threonine + ATP → ADP + H+ + O-Phospho-4-hydroxy-L-threonine  (cytosol)
   Genes: WP_018675560.1

25. GDP diphosphokinase, EC 2.7.6.5
   ATP + GDP → AMP + H+ + Guanosine 3',5'-bis(diphosphate)  (cytosol)
   Genes: WP_026315666.1

26. Guanosine-3',5'-bis(diphosphate) 3'-diphosphatase, EC 3.1.7.2
   H2O + Guanosine 3',5'-bis(diphosphate) → GDP + Diphosphate  (cytosol)
   Genes: WP_018675785.1 or WP_026315666.1

27. Glutathione oxidoreductase, EC 1.8.1.7
   Oxidized glutathione + H+ + NADPH ⇌ 2 Reduced glutathione + NADP+  (cytosol)

28. Glutathione hydralase (periplasmic), EC 3.4.19, 3.4.19.13
   Reduced glutathione + H2O → Cys-Gly + L-Glutamate  (periplasm)
   Genes: WP_018676578.1

29. GTP cyclohydrolase I, EC 3.5.4.16
   GTP + H2O → 2-Amino-4-hydroxy-6-(erythro-1,2,3-trihydroxypropyl)dihydropteridine triphosphate + Formate + H+  (cytosol)
   Genes: WP_018675117.1

30. Dihydroneopterin triphosphate pyrophosphatase, EC 3.6.1.67
   2-Amino-4-hydroxy-6-(erythro-1,2,3-trihydroxypropyl)dihydropteridine triphosphate + H2O → Dihydroneopterin monophosphate + H+ + Diphosphate  (cytosol)
   Genes: WP_018674673.1 or WP_018675279.1

31. Dihydroneopterin monophosphate dephosphorylase, EC 3.6.1.-
   Dihydroneopterin monophosphate + H2O → Dihydroneopterin + Phosphate  (cytosol)
   Genes: WP_018674673.1 or WP_018675279.1

32. Dihydroneopterin aldolase reversible, EC 4.1.2.25
   Dihydroneopterin ⇌ 6-hydroxymethyl dihydropterin + Glycolaldehyde  (cytosol)
   Genes: WP_018674558.1 or WP_018675429.1

33. 6-hydroxymethyl-dihydropterin pyrophosphokinase, EC 2.7.6.3
   6-hydroxymethyl dihydropterin + ATP → 6-hydroxymethyl-dihydropterin pyrophosphate + AMP + H+  (cytosol)

34. Dihydropteroate synthase, EC 2.5.1.15
   4-Aminobenzoate + 6-hydroxymethyl-dihydropterin pyrophosphate → Dihydropteroate + Diphosphate  (cytosol)
   Genes: WP_083917689.1

35. Dihydrofolate synthase, EC 6.3.2.17
   ATP + Dihydropteroate + L-Glutamate → ADP + 7,8-Dihydrofolate + H+ + Phosphate  (cytosol)
   Genes: WP_018675197.1 or WP_083917689.1

36. Dihydrofolate reductase, EC 1.5.1.3
   7,8-Dihydrofolate + H+ + NADPH ⇌ NADP+ + 5,6,7,8-Tetrahydrofolate  (cytosol)
   Genes: WP_026315644.1

37. GTP cyclohydrolase II (25drapp), EC 3.5.4.25
   GTP + 3 H2O → 2,5-Diamino-6-(ribosylamino)-4-(3H)-pyrimidinone 5'-phosphate + Formate + 2 H+ + Diphosphate  (cytosol)
   Genes: WP_018675336.1 or WP_018675710.1

38. Diaminohydroxyphosphoribosylaminopryrimidine deaminase (25drapp), EC 3.5.4.26
   2,5-Diamino-6-(ribosylamino)-4-(3H)-pyrimidinone 5'-phosphate + H+ + H2O → 5-Amino-6-(5'-phosphoribosylamino)uracil + Ammonium  (cytosol)
   Genes: WP_026315645.1

39. 5-amino-6-(5-phosphoribosylamino)uracil reductase, EC 1.1.1.193
   5-Amino-6-(5'-phosphoribosylamino)uracil + H+ + NADPH → 5-Amino-6-(5'-phosphoribitylamino)uracil + NADP+  (cytosol)
   Genes: WP_026315645.1 or (WP_018674688.1 and WP_018675472.1)

40. Pyrimidine phosphatase, EC 3.1.3.-
   5-Amino-6-(5'-phosphoribitylamino)uracil + H2O → 4-(1-D-Ribitylamino)-5-aminouracil + Phosphate  (cytosol)
   Genes: WP_018674688.1 and WP_018675472.1

41. GTP diphosphokinase, EC 2.7.6.5
   ATP + GTP → AMP + Guanosine 3'-diphosphate 5'-triphosphate + H+  (cytosol)
   Genes: WP_026315666.1

42. Guanosine 3'-diphosphate 5'-triphosphate 3'-diphosphatase, EC 3.1.7.2
   Guanosine 3'-diphosphate 5'-triphosphate + H2O → GTP + Diphosphate  (cytosol)
   Genes: WP_018675785.1

43. Isochorismate synthase, EC 5.4.4.2
   Chorismate ⇌ Isochorismate  (cytosol)
   Genes: WP_018676774.1

44. Isopentenyl-diphosphate D-isomerase, EC 5.3.3.2
   Isopentenyl diphosphate ⇌ Dimethylallyl diphosphate  (cytosol)
   Genes: WP_018674591.1

45. Dimethylallyltranstransferase, EC 2.5.1.1
   Dimethylallyl diphosphate + Isopentenyl diphosphate → Geranyl diphosphate + Diphosphate  (cytosol)
   Genes: WP_018674899.1 or WP_026315405.1

46. Geranyltranstransferase, EC 2.5.1.10
   Geranyl diphosphate + Isopentenyl diphosphate → Farnesyl diphosphate + Diphosphate  (cytosol)
   Genes: WP_018674899.1 or WP_026315405.1

47. Octaprenyl pyrophosphate synthase, EC 2.5.1.90
   Farnesyl diphosphate + 5 Isopentenyl diphosphate → All-trans-Octaprenyl diphosphate + 5 Diphosphate  (cytosol)
   Genes: WP_018674899.1

48. 1,4-dihydroxy-2-naphthoate octaprenyltransferase
   1,4-Dihydroxy-2-naphthoate + All-trans-Octaprenyl diphosphate → 2-Demethylmenaquinone 8 + CO2 + H+ + Diphosphate  (cytosol)
   Genes: WP_018674895.1

49. 1,4-dihydroxy-2-naphthoate octaprenyltransferase, EC 2.5.1.74
   1,4-Dihydroxy-2-naphthoate + H+ + All-trans-Octaprenyl diphosphate → 2-Demethylmenaquinol 8 + CO2 + Diphosphate  (cytosol)
   Genes: WP_018674895.1

50. S-adenosylmethione:2-demthylmenaquinole methyltransferase (menaquinone 8), EC 2.1.1.163
   2-Demethylmenaquinol 8 + S-Adenosyl-L-methionine → S-Adenosyl-L-homocysteine + H+ + Menaquinol 8  (cytosol)
   Genes: WP_018676048.1

51. Undecaprenyl diphosphate synthase, EC 2.5.1, 2.5.1.31, 2.5.1.
   Farnesyl diphosphate + 8 Isopentenyl diphosphate → 8 Diphosphate + Undecaprenyl diphosphate  (cytosol)
   Genes: WP_018675246.1

52. Lipoyl(octanoyl) transferase
   H+ + Octanoyl-ACP (n-C8:0ACP) → Acyl carrier protein + Octanoate (protein bound)  (cytosol)
   Genes: WP_018675870.1

53. Lipoate synthase
   [4Fe-4S] iron-sulfur cluster + 2 S-Adenosyl-L-methionine + H+ + NAD+ + Octanoate (protein bound) → [2Fe-2S] iron-sulfur cluster + 2 5'-Deoxyadenosine + 2 Fe2+ + Lipoate (protein bound) + 2 L-Methionine + NADH  (cytosol)
   Genes: WP_026315407.1

54. Biotin synthase
   [2Fe-2S] iron-sulfur cluster + S-Adenosyl-L-methionine + Dethiobiotin → [2Fe-1S] desulfurated iron-sulfur cluster + Biotin + 5'-Deoxyadenosine + H+ + L-Methionine  (cytosol)
   Genes: WP_018675434.1

55. ISC [2Fe-2S] regeneration
   [2Fe-1S] desulfurated iron-sulfur cluster + IscS with bound sulfur + IscU scaffold protein → 4 H+ + IscS sulfur acceptor protein + IscU with bound [2Fe-2S] cluster  (cytosol)

56. ISC Cysteine desulfuration
   L-Cysteine + IscS sulfur acceptor protein → L-Alanine + IscS with bound sulfur  (cytosol)
   Genes: WP_018676678.1

57. ISC [2Fe-2S] Transfer
   4 H+ + IscU with bound [2Fe-2S] cluster → [2Fe-2S] iron-sulfur cluster + IscU scaffold protein  (cytosol)

58. SUF [2Fe-2S] regeneration
   [2Fe-1S] desulfurated iron-sulfur cluster + ATP + H2O + SufBCD scaffold complex + SufSE with bound sulfur → ADP + 5 H+ + Phosphate + SufBCD with bound [2Fe-2S] cluster + SufSE sulfur acceptor complex  (cytosol)
   Genes: WP_018675019.1 and WP_018675037.1 and WP_018675038.1 and WP_018675041.1 and WP_018675194.1

59. SUF [2Fe-2S] Synthesis II
   ATP + FADH2 + 2 Fe2+ + H2O + SufBCD with bound [2Fe-2S] cluster + 2 SufSE with bound sulfur → ADP + FAD + 7 H+ + Phosphate + SufBCD with two bound [2Fe-2S] clusters + 2 SufSE sulfur acceptor complex  (cytosol)

60. SUF [4Fe-4S] Reduction
   FADH2 + 2 H+ + SufBCD with two bound [2Fe-2S] clusters → FAD + SufBCD with bound [4Fe-4S] cluster  (cytosol)
   Genes: WP_018675037.1 and WP_018675038.1 and WP_018675041.1

61. SUF [4Fe-4S] Transfer
   4 H+ + SufBCD with bound [4Fe-4S] cluster → [4Fe-4S] iron-sulfur cluster + SufBCD scaffold complex  (cytosol)

62. Iron-sulfur cluster damage (peroxide, spontaneous)
   2 [4Fe-4S] iron-sulfur cluster + 2 H+ + Hydrogen peroxide → 2 [3Fe-4S] damaged iron-sulfur cluster + 2 Fe3+ + 2 H2O  (cytosol)
   Genes: none (spontaneous)

63. Iron-sulfur cluster repair
   [3Fe-4S] damaged iron-sulfur cluster + Fe2+ → [4Fe-4S] iron-sulfur cluster  (cytosol)
   Genes: WP_018676396.1

64. SUF Cysteine desulfuration
   L-Cysteine + SufSE sulfur acceptor complex → L-Alanine + SufSE with bound sulfur  (cytosol)
   Genes: WP_018675019.1 and WP_018675194.1

65. Ferrochelatase, EC 4.99.1.1
   Fe2+ + Protoporphyrin → 2 H+ + Protoheme  (cytosol)
   Genes: WP_018675377.1

66. 3-methyl-2-oxobutanoate hydroxymethyltransferase, EC 2.1.2.11
   3-Methyl-2-oxobutanoate + H2O + 5,10-Methylenetetrahydrofolate → 2-Dehydropantoate + 5,6,7,8-Tetrahydrofolate  (cytosol)
   Genes: WP_018674671.1

67. 2-dehydropantoate 2-reductase, EC 1.1.1.169
   2-Dehydropantoate + H+ + NADPH → NADP+ + (R)-Pantoate  (cytosol)

68. NAD diphosphatase, EC 3.6.1.9
   H2O + NAD+ → AMP + 2 H+ + NMN  (cytosol)
   Genes: WP_018675999.1 or WP_083917661.1

69. Nicotinamide-nucleotide adenylyltransferase, EC 2.7.7.18
   ATP + H+ + NMN → NAD+ + Diphosphate  (cytosol)
   Genes: WP_018675430.1

70. NAD kinase, EC 2.7.1.23
   ATP + NAD+ → ADP + H+ + NADP+  (cytosol)
   Genes: WP_018675051.1

71. NAD synthase (nh3), EC 6.3.1.5
   ATP + Deamino-NAD+ + Ammonium → AMP + H+ + NAD+ + Diphosphate  (cytosol)
   Genes: WP_018674470.1

72. Nicotinamidase, EC 3.5.1.19
   H2O + Nicotinamide → Nicotinate + Ammonium  (cytosol)
   Genes: WP_018674534.1

73. Phosphopantothenoylcysteine decarboxylase, EC 4.1.1.36
   N-((R)-4-Phosphopantothenoyl)-L-cysteine + H+ → CO2 + Pantetheine 4'-phosphate  (cytosol)
   Genes: WP_018674982.1

74. Pantetheine-phosphate adenylyltransferase, EC 2.7.7.3
   ATP + H+ + Pantetheine 4'-phosphate → Dephospho-CoA + Diphosphate  (cytosol)
   Genes: WP_018675781.1

75. Dephospho-CoA kinase, EC 2.7.1.24
   ATP + Dephospho-CoA → ADP + CoA + H+  (cytosol)
   Genes: WP_018674658.1

76. O-succinylbenzoate-CoA synthase, EC 4.2.1.113
   2-Succinyl-6-hydroxy-2,4-cyclohexadiene-1-carboxylate → H2O + O-Succinylbenzoate  (cytosol)
   Genes: WP_018676197.1

77. O-succinylbenzoate-CoA ligase, EC 6.2.1.26
   ATP + CoA + O-Succinylbenzoate → AMP + Diphosphate + O-Succinylbenzoyl-CoA  (cytosol)
   Genes: WP_018675657.1

78. Naphthoate synthase, EC 4.1.3.36
   O-Succinylbenzoyl-CoA → CoA + 1,4-Dihydroxy-2-naphthoate  (cytosol)
   Genes: WP_018674896.1

79. Thiamine kinase, EC 2.7.1.89
   ATP + Thiamin → ADP + H+ + Thiamin monophosphate  (cytosol)

80. Thiamine-phosphate kinase, EC 2.7.4.16
   ATP + Thiamin monophosphate → ADP + Thiamine diphosphate  (cytosol)
   Genes: WP_018674720.1

81. Coproporphyrinogen oxidase (O2 required), EC 1.3.3.3
   Coproporphyrinogen III + 2 H+ + O2 → 2 CO2 + 2 H2O + Protoporphyrinogen IX  (cytosol)
   Genes: WP_083917655.1

82. Protoporphyrinogen oxidase (aerobic), EC 1.3.3.4
   1.5 O2 + Protoporphyrinogen IX → 3 H2O + Protoporphyrin  (cytosol)
   Genes: WP_018676084.1 or WP_018676684.1

83. Oxygen Independent coproporphyrinogen-III oxidase, EC 1.3.99.22
   2 S-Adenosyl-L-methionine + Coproporphyrinogen III → 2 CO2 + 2 5'-Deoxyadenosine + 2 L-Methionine + Protoporphyrinogen IX  (cytosol)
   Genes: WP_018675872.1

84. Glutamate-1-semialdehyde aminotransferase, EC 5.4.3.8
   L-Glutamate 1-semialdehyde ⇌ 5-Amino-4-oxopentanoate  (cytosol)
   Genes: WP_018676800.1

85. Porphobilinogen synthase, EC 4.2.1.24
   2 5-Amino-4-oxopentanoate → H+ + 2 H2O + Porphobilinogen  (cytosol)
   Genes: WP_018675612.1

86. Hydroxymethylbilane synthase, EC 4.3.1.8
   H2O + 4 Porphobilinogen → Hydroxymethylbilane + 4 Ammonium  (cytosol)
   Genes: WP_018674784.1

87. Uroporphyrinogen-III synthase, EC 4.2.1.75
   Hydroxymethylbilane → H2O + Uroporphyrinogen III  (cytosol)

88. Uroporphyrinogen decarboxylase (uroporphyrinogen III), EC 4.1.1.37
   4 H+ + Uroporphyrinogen III → 4 CO2 + Coproporphyrinogen III  (cytosol)
   Genes: WP_018674786.1

89. Glutamyl-tRNA reductase, EC 1.2.1.70
   L-Glutamyl-tRNA(Glu) + H+ + NADPH → L-Glutamate 1-semialdehyde + NADP+ + TRNA (Glu)  (cytosol)
   Genes: WP_018674783.1

90. Glutamyl-tRNA synthetase, EC 6.1.1.24
   ATP + L-Glutamate + TRNA (Glu) → AMP + L-Glutamyl-tRNA(Glu) + Diphosphate  (cytosol)
   Genes: WP_018674934.1 or WP_018675653.1

Genes: WP_018675560.1, WP_018675701.1, WP_018675810.1, WP_018676048.1, WP_026315645.1, WP_018674688.1, WP_018675472.1, WP_018674613.1, WP_018675434.1, WP_018674737.1, WP_083917655.1, WP_018675872.1, WP_018675336.1, WP_018675710.1, WP_026315644.1, WP_018675197.1, WP_083917689.1, WP_018674895.1, WP_018674558.1, WP_018675429.1, WP_018674899.1, WP_026315405.1, WP_018674673.1, WP_018675279.1, WP_018674658.1, WP_026315537.1, WP_018675377.1, WP_018676396.1, WP_026315566.1, WP_018676800.1, WP_026315666.1, WP_018675785.1, WP_018674783.1, WP_018674934.1, WP_018675653.1, WP_018676578.1, WP_018675117.1, WP_018674784.1, WP_018676774.1, WP_018676678.1, WP_018674591.1, WP_018675870.1, WP_026315407.1, WP_018674671.1, WP_018675999.1, WP_083917661.1, WP_018675051.1, WP_018674470.1, WP_018675430.1, WP_018674534.1, WP_018674896.1, WP_026315686.1, WP_018675792.1, WP_018674689.1, WP_018676385.1, WP_018675314.1, WP_018675464.1, WP_018676068.1, WP_018675612.1, WP_018674982.1, WP_018676084.1, WP_018676684.1, WP_018675781.1, WP_018675019.1, WP_018675037.1, WP_018675038.1, WP_018675041.1, WP_018675194.1, WP_018675657.1, WP_018676197.1, WP_018674720.1, WP_018675246.1, WP_018674786.1

Subsystem: Cofactor and Prosthetic Group Biosynthesis